Organism: Kribbella jiaozuonensis. Proteins placed by automatic annotation (unreviewed entries).

Sub-pathway: 7,8-diaminononanoate from 8-amino-7-oxononanoate (SAM route)
Step 1 of 1: adenosylmethionine--8-amino-7-oxononanoate transaminase (EC 2.6.1.62). Genes: bioA (FDA38_36525, A0A4U3LFJ6)
  (8S)-8-amino-7-oxononanoate + S-adenosyl-L-methionine = S-adenosyl-4-methylsulfanyl-2-oxobutanoate + (7R,8S)-7,8-diammoniononanoate [RHEA:16861]

Sub-pathway: biotin from 7,8-diaminononanoate
Step 1 of 2: dethiobiotin synthase (EC 6.3.3.3). Genes: bioD (FDA38_36535, A0A4U3LFW1)
  (7R,8S)-7,8-diammoniononanoate + CO2 + ATP = (4R,5S)-dethiobiotin + ADP + phosphate + 3 H(+) [RHEA:15805]
Step 2 of 2: biotin synthase (EC 2.8.1.6). Genes: bioB (FDA38_36495, A0A4U3LG70)
  (4R,5S)-dethiobiotin + (sulfur carrier)-SH + 2 reduced [2Fe-2S]-[ferredoxin] + 2 S-adenosyl-L-methionine = (sulfur carrier)-H + biotin + 2 5'-deoxyadenosine + 2 L-methionine + 2 oxidized [2Fe-2S]-[ferredoxin] [RHEA:22060]

Pathway: biotin biosynthesis (cofactor biosynthesis) in Kribbella jiaozuonensis.
